# Dolosigranulum pigrum KPL3050

Carbohydrate-active enzymes of this genome, by CAZy family (locus or protein name [GenBank protein]).
Taxonomy ID: 29394
Lineage: cellular organisms; Bacteria; Bacillati; Bacillota; Bacilli; Lactobacillales; Carnobacteriaceae; Dolosigranulum
Glycoside Hydrolases (GH) in 37 proteins; GlycosylTransferases (GT) in 21 proteins; Carbohydrate Esterases (CE) in 2 proteins; Carbohydrate-Binding Modules (CBM) in 14 proteins

GH1 (5): FE323_02025 (AscB) [QTJ35836.1]; FE323_02015 [QTJ35834.1]; FE323_02060 (AscB) [QTJ35843.1]; FE323_06635 (LacG) [QTJ36679.1]; FE323_07000 [QTJ36728.1]
GH2 (1): FE323_02145 [QTJ35860.1]
GH2+GH20+GH20 (1): FE323_07550 [QTJ36828.1]
GH3 (1): FE323_00825 (NagZ) [QTJ35612.1]
GH13 (5): FE323_00205 [QTJ35495.1]; FE323_05140 [QTJ36411.1]; FE323_00840 [QTJ35615.1]; FE323_08995 [QTJ37063.1]; FE323_09345 (TreC) [QTJ37124.1]
GH20 (1): FE323_01840 (fragment) [QTJ35800.1]
GH23 (1): FE323_02685 [QTJ35950.1]
GH29 (2): FE323_00830 [QTJ35613.1]; FE323_06980 [QTJ37198.1]
GH31+CBM32 (1): FE323_03110 [QTJ36032.1]
GH32 (1): FE323_05710 [QTJ37184.1]
GH33 (1): FE323_02105 [QTJ35852.1]
GH38 (1): FE323_06995 [QTJ36727.1]
GH73 (1): FE323_05660 [QTJ36502.1]
GH73+CBM50 (1): FE323_07800 [QTJ36873.1]
GH73+CBM50+CBM50+CBM50+CBM50 (1): FE323_02765 [QTJ35966.1]
GH84+CBM32+CBM32+CBM32+GH20+CBM32 (1): FE323_03055 [QTJ36021.1]
GH92 (1): FE323_06990 [QTJ36726.1]
GH101+CBM32 (1): FE323_03050 [QTJ36020.1]
GH112 (1): FE323_08115 (GnpA) [QTJ36930.1]
GH125 (1): FE323_07005 [QTJ36729.1]
GH170 (1): FE323_02085 [QTJ35848.1]
GT2 (6): FE323_05230 [QTJ36428.1]; FE323_04010 [QTJ36204.1]; FE323_03170 (fragment) [QTJ36043.1]; FE323_03175 (fragment) [QTJ36044.1]; FE323_04015 [QTJ36205.1]; FE323_05265 [QTJ36435.1]
GT4 (4): FE323_07470 [QTJ36812.1]; FE323_09025 [QTJ37069.1]; FE323_09035 [QTJ37070.1]; FE323_07845 [QTJ36882.1]
GT5 (1): FE323_05150 (GlgA) [QTJ36413.1]
GT26 (1): FE323_07475 [QTJ36813.1]
GT28 (1): FE323_06370 (MurG) [QTJ36630.1]
GT35 (1): FE323_05145 [QTJ36412.1]
GT51 (3): FE323_03835 [QTJ36171.1]; FE323_05350 [QTJ36451.1]; FE323_05800 [QTJ36526.1]
GT119 (2): FE323_08845 [QTJ37037.1]; FE323_08850 [QTJ37038.1]
GT122 (1): FE323_05240 [QTJ36430.1]
GTnc (1): FE323_05245 [QTJ36431.1]
CE4 (1): FE323_07605 [QTJ36839.1]
CE9 (1): FE323_07455 (NagA) [QTJ36809.1]
CBM32+GH85 (1): FE323_06575 [QTJ36671.1]
CBM40+GH33 (2): FE323_08750 [QTJ37018.1]; FE323_06590 [QTJ36672.1]
CBM41+CBM41+CBM48+GH13 (1): FE323_08920 [QTJ37049.1]
CBM50 (1): FE323_06220 [QTJ36602.1]
CBM50+CBM50 (2): FE323_02760 [QTJ35965.1]; FE323_04055 [QTJ36211.1]
CBM50+GH73+CBM50+CBM50+CBM50 (1): FE323_05490 [QTJ36476.1]